Glycerophospholipid metabolism in Aquabacterium soli

Class: Membrane lipid metabolism. Proteins placed by automatic annotation (unreviewed entries).

Member: glycerol-3-phosphate dehydrogenase [NAD(P)(+)] (EC 1.1.1.94); glycerol-3-phosphate dehydrogenase (NAD(+)) (EC 1.1.1.8). Genes: gpsA (EIP75_10875, A0A426VC95)
  sn-glycerol 3-phosphate + NAD(+) = dihydroxyacetone phosphate + NADH + H(+) [RHEA:11092]
  sn-glycerol 3-phosphate + NADP(+) = dihydroxyacetone phosphate + NADPH + H(+) [RHEA:11096]
